Organism: Scopus umbretta. Proteins placed by automatic annotation (unreviewed entries).

Sub-pathway: (S)-3-hydroxy-3-methylglutaryl-CoA from 3-isovaleryl-CoA
Step 1 of 3: isovaleryl-CoA dehydrogenase (EC 1.3.8.4); short-chain acyl-CoA dehydrogenase (EC 1.3.8.1). Genes: Ivd (SCOUMB_R10133, A0A7L4I6K2)
  3-methylbutanoyl-CoA + oxidized [electron-transfer flavoprotein] + H(+) = 3-methylbut-2-enoyl-CoA + reduced [electron-transfer flavoprotein] [RHEA:12276]
  hexanoyl-CoA + oxidized [electron-transfer flavoprotein] + H(+) = (2E)-hexenoyl-CoA + reduced [electron-transfer flavoprotein] [RHEA:43464]
  pentanoyl-CoA + oxidized [electron-transfer flavoprotein] + H(+) = (2E)-pentenoyl-CoA + reduced [electron-transfer flavoprotein] [RHEA:43456]
  butanoyl-CoA + oxidized [electron-transfer flavoprotein] + H(+) = (2E)-butenoyl-CoA + reduced [electron-transfer flavoprotein] [RHEA:24004]
Step 2 of 3: methylcrotonoyl-CoA carboxylase (EC 6.4.1.4). Genes: Mccc2 (SCOUMB_R08124, A0A7L4HV72)
  3-methylbut-2-enoyl-CoA + hydrogencarbonate + ATP = 3-methyl-(2E)-glutaconyl-CoA + ADP + phosphate + H(+) [RHEA:13589]

Pathway: L-leucine degradation (amino-acid degradation) in Scopus umbretta.
